XMP biosynthesis via de novo pathway in Metarhizium hybridum

Class: Purine metabolism. Proteins placed by automatic annotation (unreviewed entries).

Sub-pathway: XMP from IMP
Step 1 of 1: IMP dehydrogenase (EC 1.1.1.205). Genes: MAN_09955 (A0A0B4EXK5)
  IMP + NAD(+) + H2O = XMP + NADH + H(+) [RHEA:11708]
